Ligand: COL1A1
Organism: Gallus gallus
Protein name: Collagen alpha-1(I) chain

Receptors in cell-cell communication lists:
- CD44: listed by ConnectomeDB2025; inferred from the human pair; PMID 1730778
- CHIR-IG1-5: listed by ConnectomeDB2025; inferred from the human pair; PMID 21841309
- DDR1: listed by ConnectomeDB2025; inferred from the human pair; PMID 16440311, 9659899, 9659900
- DDR2: listed by ConnectomeDB2025; inferred from the human pair; PMID 12611880, 9659899, 9659900
- IGSF1: listed by ConnectomeDB2025; inferred from the human pair; PMID 10961879
- ITGA1 (Integrin alpha-1 (Fragment)): listed by ConnectomeDB2025; inferred from the human pair; PMID 16043429
- ITGA11: listed by ConnectomeDB2025; inferred from the human pair; PMID 10464311
- ITGA2: listed by ConnectomeDB2025; inferred from the human pair; PMID 16043429, 33026975, 7688313
- ITGAV (Integrin alpha-V): listed by ConnectomeDB2025; inferred from the human pair; PMID 1693626
- ITGB1 (Integrin beta-1): listed by ConnectomeDB2025; inferred from the human pair; PMID 10464311, 31987794